Putrescine biosynthesis via agmatine pathway in Listeria grayi DSM 20601

Class: Amine and polyamine biosynthesis. Proteins placed by automatic annotation (unreviewed entries).

Sub-pathway: putrescine from N-carbamoylputrescine (transferase route)
Step 1 of 1: putrescine carbamoyltransferase (EC 2.1.3.6). Genes: argF (HMPREF0556_12290, D7UZ38)
  carbamoyl phosphate + putrescine = N-carbamoylputrescine + phosphate + H(+) [RHEA:21936]
